Organism: Hymenobacter jejuensis. Proteins placed by automatic annotation (unreviewed entries).

Sub-pathway: 2-oxobutanoate from L-threonine
Step 1 of 1: threonine ammonia-lyase (EC 4.3.1.19). Genes: ilvA (FHG12_17715, A0A5B8A3B3)
  L-threonine = 2-oxobutanoate + NH4(+) [RHEA:22108]

Sub-pathway: L-isoleucine from 2-oxobutanoate
Step 1 of 4: acetolactate synthase (EC 2.2.1.6). Genes: ilvN (FHG12_17705, A0A5B8A3F4), ilvB (FHG12_17700, A0A5B8A3P7)
  2 pyruvate + H(+) = (2S)-2-acetolactate + CO2 [RHEA:25249]
Step 3 of 4: dihydroxy-acid dehydratase (EC 4.2.1.9). Genes: ilvD (FHG12_17695, A0A5B8A510)
  (2R)-2,3-dihydroxy-3-methylbutanoate = 3-methyl-2-oxobutanoate + H2O [RHEA:24809]
  (2R,3R)-2,3-dihydroxy-3-methylpentanoate = (S)-3-methyl-2-oxopentanoate + H2O [RHEA:27694]
Step 4 of 4: branched-chain-amino-acid transaminase (EC 2.6.1.42). Genes: FHG12_13625 (A0A5B8A1T3)
  L-leucine + 2-oxoglutarate = 4-methyl-2-oxopentanoate + L-glutamate [RHEA:18321]
  L-isoleucine + 2-oxoglutarate = (S)-3-methyl-2-oxopentanoate + L-glutamate [RHEA:24801]
  L-valine + 2-oxoglutarate = 3-methyl-2-oxobutanoate + L-glutamate [RHEA:24813]
Step 4 of 4: branched-chain-amino-acid transaminase (EC 2.6.1.42). Genes: ilvE (FHG12_17690, A0A5B8A5D6)
  L-isoleucine + 2-oxoglutarate = (S)-3-methyl-2-oxopentanoate + L-glutamate [RHEA:24801]
  L-leucine + 2-oxoglutarate = 4-methyl-2-oxopentanoate + L-glutamate [RHEA:18321]
  L-valine + 2-oxoglutarate = 3-methyl-2-oxobutanoate + L-glutamate [RHEA:24813]

Not placed at a step:
Other members. Genes: ilvC (FHG12_17710, A0A5B8A3V7)

Pathway: L-isoleucine biosynthesis (amino-acid biosynthesis) in Hymenobacter jejuensis.
